Mycobactin biosynthesis in Mycolicibacterium rhodesiae NBB3

Class: Siderophore biosynthesis. Proteins placed by automatic annotation (unreviewed entries).

Other members. Genes: MycrhN_0291 (G8RIU6), MycrhN_0292 (G8RIU7), MycrhN_4320 (G8RKM9), MycrhN_4323 (G8RKN2), MycrhN_4324 (G8RKN3), MycrhN_4719 (G8RR88), MycrhN_6155 (G8RTQ2), MycrhN_5004 (G8RUT0), MycrhN_5006 (G8RVQ2), MycrhN_5007 (G8RVQ3)
